A KEGG organism pathway
Organism: Hydrogenovibrio crunogenus (Prokaryotes > Bacteria > other Gammaproteobacteria > Hydrogenovibrio)
The steps and any description are KEGG's general ones. This genome's genes are matched to them by orthology.
Only part of this genome's gene assignments is listed here.

Reactions
- Phenylpyruvate <=> L-Phenylalanine. L-Phenylalanine + 2-Oxoglutarate <=> Phenylpyruvate + L-Glutamate (R00694, EC 2.6.1.1, 2.6.1.9). Catalysed by aspartate aminotransferase: Tcr_1755; histidinol-phosphate aminotransferase: Tcr_0591, Tcr_1194.
- D-Phenylalanine <=> Phenylpyruvate. D-Phenylalanine + 2-Oxoglutarate <=> Phenylpyruvate + D-Glutamate (R01582, EC 2.6.1.21). Catalysed by D-alanine transaminase: Tcr_1636.

The pathway described above: Phenylalanine metabolism - Hydrogenovibrio crunogenus
KEGG pathway tcx00360
Class: Metabolism > Amino acid metabolism
